EMBL GEMs Haliea salexigens DSM 19537, a genome-scale metabolic model of Haliea salexigens DSM 19537: subsystems with one or two reactions
The model file names no subsystems; reactions are grouped by the subsystem or pathway that their identifiers have in BiGG, VMH, KEGG or MetaCyc, so a group may be only a fragment of its pathway.

- CoA + 3-Oxoadipyl-CoA => Acetyl-CoA + Succinyl-CoA in the cytosol. 3-oxoadipyl-CoA thiolase (EC 2.3.1.174), encoded by G533_RS0108840.
Subsystem: Benzoate degradation

- CoA + H2O => 2 H+ + Pantetheine 4'-phosphate + Adenosine 3',5'-bisphosphate in the cytosol. Acyl Carrier Protein Synthase (EC 3.6.1.-), encoded by G533_RS20245.
- D-4'-Phosphopantothenate + CTP + L-Cysteine => N-((R)-4-Phosphopantothenoyl)-L-cysteine + CDP + H+ + Phosphate in the cytosol. Phosphopantothenate-cysteine ligase (EC 6.3.2.5), encoded by coaBC.
Subsystem: Vitamins and Cofactor Biosynthesis

- 5-amino-1-(5-phospho-D-ribosyl)imidazole + CO2 <=> 5-amino-1-(5-phospho-D-ribosyl)imidazole-4-carboxylate + H+ in the cytosol. Phosphoribosylaminoimidazole carboxylase (EC 4.1.1.21), encoded by purE and G533_RS0109705.
Subsystem: IMP Biosynthesis

- NAD+ + Dihydrolipoamide => H+ + NADH + Lipoamide in the cytosol. Pyruvate dehydrogenase (dihydrolipoamide dehydrogenase) reversible (EC 1.8.1.4), encoded by lpdA or G533_RS0114375.
- 2-Oxoglutarate + H+ + Lipoamide <=> CO2 + S Succinyldihydrolipoamide in the cytosol. Oxoglutarate dehydrogenase (lipoamide) (EC 1.2.4.2), encoded by WP_027948318.1.
Subsystem: TCA cycle

- 2-Oxoglutarate + D-Alanine <=> D-Glutamate + Pyruvate in the cytosol. D-alanine transaminase (EC 2.6.1.21), encoded by G533_RS0102130.
Subsystem: Stickland Reaction

- D-Glyceraldehyde + H+ + NADPH => Glycerol + NADP+ in the cytosol. Alcohol dehydrogenase  glycerol  NADP (EC 1.1.1.72), encoded by G533_RS0107605.
- D-Glyceraldehyde + H2O + NAD+ => (R)-Glycerate + 2 H+ + NADH in the cytosol. D-Glyceraldehyde dehydrogenase (EC 1.2.1.3), encoded by G533_RS0100690.
Subsystem: Glycerolipid metabolism

- H+ + NADH + Propanal <=> NAD+ + 1-Propanol in the cytosol. Alcohol dehydrogenase Propanal (EC 1.1.1.202), encoded by G533_RS0117335.
Subsystem: 1 2 Propanediol Catabolism

- Hydrogen peroxide + Methanol => Formaldehyde + 2 H2O in the cytosol. Peroxidase (multiple substrates) (EC 1.11.1.7), encoded by katG.
- Formaldehyde + H2O + NAD+ => Formate + 2 H+ + NADH in the cytosol. Aldehyde dehydrogenase  formaldehyde  NAD (EC 1.2.1.46), encoded by G533_RS0100580 or G533_RS0100690.
Subsystem: Redox Metabolism

- Beta-Alanine + Pyruvate <=> L-Alanine + Malonate semialdehyde in the cytosol. B alanine pyruvate aminotransferase (EC 2.6.1.18), no gene assigned.
Subsystem: beta-Alanine metabolism

- Betaine aldehyde + H2O + NADP+ => Glycine betaine + 2 H+ + NADPH in the cytosol. Betaine-aldehyde dehydrogenase (EC 1.2.1.8), encoded by WP_051230589.1.
- H2O + Choline sulfate => Choline + H+ + Sulfate in the cytosol. CHOLINE-SULFATASE-RXN (EC 3.1.6.6), encoded by G533_RS0108990.
Subsystem: Alternate Carbon and Nitrogen source, Amines and Polyamines Metabolism

- Choline + NAD+ => Betaine aldehyde + H+ + NADH in the cytosol. Choline dehydrogenase (EC 1.1.1.1), encoded by G533_RS0107610 or G533_RS0115690 or G533_RS0116715.
Subsystem: Other Amino Acid Metabolism

- ATP [cytosol] + H2O [cytosol] + Choline sulfate [periplasm] => ADP [cytosol] + H+ [cytosol] + Phosphate [cytosol] + Choline sulfate [cytosol]. Choline sulfate ABC transporter, no gene assigned.
Subsystem: Transport, ABC system

- CTP + H+ + H2O => Ammonium + UTP in the cytosol. DCTP deaminase (EC 3.5.4.13), encoded by dcd.
Subsystem: Pyrimidine metabolism

- ATP + Deoxyguanosine => ADP + DGMP + H+ in the cytosol. Deoxyguanosine kinase (EC 2.7.1.113, 2.7.1.145, 2.7.1.74), encoded by G533_RS0114080.
Subsystem: Purine metabolism

- GTP + 3 H2O => Formate + 2 H+ + Diphosphate + 2 5 Diamino 6 hydroxy 4 5 phosphoribosylamino pyrimidine in the cytosol. GTP cyclohydrolase II, encoded by ribA or ribB.
- H+ + H2O + 2 5 Diamino 6 hydroxy 4 5 phosphoribosylamino pyrimidine => 5-Amino-6-(5'-phosphoribosylamino)uracil + Ammonium in the cytosol. Diaminohydroxyphosphoribosylaminopyrimidine deaminase, encoded by ribD.
Subsystem: Riboflavin metabolism

- ATP + Deoxyinosine => ADP + DIMP in the cytosol. Deoxyinosine kinase, encoded by G533_RS0114080.
- 2 H2O + O2 + Urate => Allantoin + CO2 + Hydrogen peroxide in the cytosol. Uricase (EC 1.7.3.3), no gene assigned.
Subsystem: Nucleotides and nucleic acids

- H2O + 2-Methylprop-2-enoyl-CoA => (S)-3-Hydroxyisobutyryl-CoA in the cytosol. 3-hydroxyacyl-CoA dehydratase (3-hydroxyisobutyryl-CoA) (mitochondria) (EC 4.2.1.17), no gene assigned.
Subsystem: Valine, leucine and isoleucine degradation

- CO2 + H+ + Ferredoxin (reduced form 4:2) => Formate + Ferredoxin (oxidized form 4:2) in the cytosol. Formate Dehydrogenase(Ferredoxin dependent), encoded by G533_RS0115840.
Subsystem: Wood Ljungadhl Pathway

- FMN + H+ + NADPH => NADP+ + Flavin mononucleotide reduced in the cytosol. FMN reductase  NADPH dependent, no gene assigned.
Subsystem: Membrane bioenergetics

- H+ + NADP+ + 2 Reduced ferredoxin <=> NADPH + 2 Oxidized ferredoxin in the cytosol. Ferredoxin---NADP+ reductase (EC 1.18.1.2), no gene assigned.
Subsystem: Photosynthesis

- Glyoxylate + H2O + NAD+ => 2 H+ + NADH + Oxalate in the cytosol. Glyoxylate oxidase, encoded by G533_RS0100690.
Subsystem: Glyoxylate and dicarboxylate metabolism

- 2 Reduced glutathione + Hydrogen peroxide => Oxidized glutathione + 2 H2O in the cytosol. Glutathione peridoxase (EC 1.11.1.9), encoded by G533_RS0109875.
Subsystem: Glutathione metabolism

- Hydroxymethylglutaryl CoA => Acetoacetate + Acetyl-CoA in the cytosol. Hydroxymethylglutaryl-CoA lyase (EC 4.1.3.4), encoded by G533_RS0115975.
Subsystem: Terpenoid backbone biosynthesis

- Acetyl-CoA + 20 H+ + 7 Malonyl-CoA + 14 NADPH => 7 CO2 + 8 CoA + 6 H2O + Hexadecanoate (n-C16:0) + 14 NADP+ in the cytosol. B-ketoacyl synthetase (palmitate, n-C16:0) (EC 2.3.1.85), encoded by G533_RS0105750 and G533_RS23665.
Subsystem: Fatty acid elongation

- Potassium [cytosol] + H+ [extracellular space] => H+ [cytosol] + Potassium [extracellular space]. Potassium transport out via proton antiport, encoded by G533_RS0105845 or WP_035526848.1.
Subsystem: Channel-type facilitator

- Menaquinol 8 + 2 Pyruvate + Dihydrolipoyl carrier protein LarG <=> 2 D-Lactate + Menaquinone 8 + Lipoyl carrier protein LarG in the cytosol. Lactate dehydrogenase, no gene assigned.
Subsystem: Anaplerotic Pathway

- H+ + H2O + 5-Methylcytosine <=> Ammonium + Thymine in the cytosol. 5-Methylcytosine aminohydrolase (EC 3.5.4.1), encoded by tadA.
Subsystem: Nucleotide Metabolism

- 2-C-methyl-D-erythritol 2,4-cyclodiphosphate + H+ => 1-hydroxy-2-methyl-2-(E)-butenyl 4-diphosphate + H2O in the cytosol. 2C-methyl-D-erythritol 2,4 cyclodiphosphate dehydratase, encoded by ispG.
Subsystem: Polyprenyl Metabolism

- H+ + Ammonia <=> Ammonium in the cytosol. Ammomnium proton dissociation, spontaneous (no gene).
Subsystem: Other

- ATP + H2O => ADP + H+ + Phosphate in the cytosol. Nucleoside-triphosphatase (ATP) (EC 3.6.4.9), encoded by dnaK or ftsH or rsgA.
- ATP + H2O => ADP + H+ + Phosphate in the cytosol. ATP maintenance requirement (EC 3.6.1.15, 3.6.1.3, 3.6.1.5), spontaneous (no gene).
Subsystem: Biomass and maintenance functions

- DTDP-L-rhamnose + Undecaprenyl diphospho N-acetyl-glucosamine => DTDP + H+ + Rhamanosyl-N-acetylglucosamyl-undecaprenyl diphosphate in the cytosol. Rhamnosyltransferase (LPS O16 antigen biosynthesis), no gene assigned.
Subsystem: Arabinogalactan biosynthesis

- H+ + Pyruvate + Lipoamide => CO2 + S-Acetyldihydrolipoamide in the cytosol. Pyruvate dehydrogenase (lipoamide) (EC 1.2.4.1), encoded by aceE.
- CoA + S-Acetyldihydrolipoamide <=> Acetyl-CoA + Dihydrolipoamide in the cytosol. Pyruvate dehydrogenase (dihydrolipoamide) reversible (EC 2.3.1.12), encoded by aceF.
Subsystem: Gluconeogenesis

- ATP + Diphosphate => ADP + Inorganic triphosphate in the cytosol. Polyphosphate kinase, encoded by ppk1 or ppk2.
- ATP + Phosphate => ADP + Diphosphate in the cytosol. Polyphosphate kinase, encoded by ppk1 or ppk2.
Subsystem: Respiration

- ATP + H+ + Sulfate => Adenosine 5'-phosphosulfate + Diphosphate in the cytosol. Sulfate adenylyltransferase (EC 2.7.7.4), encoded by sat.
Subsystem: Nucleotides

- H+ [extracellular space] + D-Sorbitol [extracellular space] => H+ [cytosol] + D-Sorbitol [cytosol]. D sorbitol transport in via proton symport, no gene assigned.
Subsystem: Secondary transporters

- H+ + NADPH + Succinyl-CoA <=> CoA + NADP+ + Succinic semialdehyde in the cytosol. Succinyl-coA reductase (NADPH) (EC 1.2.1.76), encoded by G533_RS0101310.
Subsystem: Oxidoreduction of electron transfer metabolites

- Hydrogen peroxide + Reduced thioredoxin => 2 H2O + Oxidized thioredoxin in the cytosol. Hydrogen peroxide reductase (thioredoxin) (EC 1.11.1.16), encoded by bcp and trxA.
Subsystem: Cofactor and Prosthetic Group Metabolism

- 2-Oxoglutarate + L-Tryptophan <=> L-Glutamate + Indolepyruvate in the cytosol. Tryptophan transaminase (EC 2.6.1.27), encoded by G533_RS0108260 or G533_RS0118745.
Subsystem: Tryptophan metabolism

- 2 H+ + H2O + Urea => CO2 + 2 Ammonium in the cytosol. Urease (EC 3.5.1.5), no gene assigned.
Subsystem: UREA CYCLE